Glycolate biosynthesis in Burkholderia pseudomallei 1026b

Class: Organic acid metabolism. Proteins placed by automatic annotation (unreviewed entries).

Sub-pathway: glycolate from 2-phosphoglycolate
Step 1 of 1: phosphoglycolate phosphatase (EC 3.1.3.18). Genes: gph (BP1026B_I0251, A0A0H3HG13)
  2-phosphoglycolate + H2O = glycolate + phosphate [RHEA:14369]
